Selenocysteinyl-tRNA(Sec) biosynthesis in Limnochorda pilosa

Class: Aminoacyl-tRNA biosynthesis. Proteins placed by automatic annotation (unreviewed entries).

Sub-pathway: L-seryl-tRNA(Sec) from L-serine and tRNA(Sec)
Step 1 of 1: serine--tRNA ligase (EC 6.1.1.11). Genes: serS (LIP_0020, A0A0K2SFL6)
  tRNA(Ser) + L-serine + ATP = L-seryl-tRNA(Ser) + AMP + diphosphate + H(+) [RHEA:12292]
  tRNA(Sec) + L-serine + ATP = L-seryl-tRNA(Sec) + AMP + diphosphate + H(+) [RHEA:42580]

Sub-pathway: selenocysteinyl-tRNA(Sec) from L-seryl-tRNA(Sec) (bacterial route)
Step 1 of 1: L-seryl-tRNA(Sec) selenium transferase (EC 2.9.1.1). Genes: selA (LIP_3528, A0A0K2SQD7)
  L-seryl-tRNA(Sec) + selenophosphate + H(+) = L-selenocysteinyl-tRNA(Sec) + phosphate [RHEA:22728]
